Xylan Metabolism in Agrobacterium albertimagni AOL15
Subsystem of EMBL GEMs Agrobacterium albertimagni AOL15, a genome-scale metabolic model of Agrobacterium albertimagni AOL15. It holds 4 reactions and 1 gene.
The model file names no subsystems; reactions are grouped by the subsystem or pathway that their identifiers have in BiGG, VMH, KEGG or MetaCyc, so a group may be only a fragment of its pathway.

1. Alpha-glucuronidase, de-branching xylan
   H2O + Xylan (4 backbone units, 1 glcur side chain) ⇌ D-Glucuronate + Xylotetraose  (cytosol)

2. Exo-xylosidase
   3 H2O + Xylotetraose ⇌ 4 D-Xylose  (cytosol)
   Genes: WP_006727700.1

3. Exo-xylosidase
   2 H2O + Xylotriose ⇌ 3 D-Xylose  (cytosol)
   Genes: WP_006727700.1

4. Exo-xylosidase
   H2O + Xylobiose ⇌ 2 D-Xylose  (cytosol)
   Genes: WP_006727700.1